L-phenylalanine degradation in Alectura lathami

Class: Amino-acid degradation. Proteins placed by automatic annotation (unreviewed entries).

Sub-pathway: acetoacetate and fumarate from L-phenylalanine
Step 2 of 6: tyrosine transaminase (EC 2.6.1.5); aromatic-amino-acid transaminase (EC 2.6.1.57). Genes: Tat (ALELAT_R07645, A0A7L0VX09)
  L-tyrosine + 2-oxoglutarate = 3-(4-hydroxyphenyl)pyruvate + L-glutamate [RHEA:15093]
Step 4 of 6: homogentisate 1,2-dioxygenase (EC 1.13.11.5). Genes: Hgd (ALELAT_R09913, A0A7L0WAQ7)
  homogentisate + O2 = 4-maleylacetoacetate + H(+) [RHEA:15449]
Step 5 of 6: maleylacetoacetate isomerase (EC 5.2.1.2); glutathione transferase (EC 2.5.1.18). Genes: Gstz1 (ALELAT_R08001, A0A7L0W9X9)
  4-maleylacetoacetate = 4-fumarylacetoacetate [RHEA:14817]
  RX + glutathione = an S-substituted glutathione + a halide anion + H(+) [RHEA:16437]
Step 6 of 6: fumarylacetoacetase (EC 3.7.1.2). Genes: Fah (ALELAT_R02203, A0A7L0VYT3)
  4-fumarylacetoacetate + H2O = acetoacetate + fumarate + H(+) [RHEA:10244]
